PlantSEED subsystem: Plastoquinone biosynthesis

Organism: Carica papaya. PlantSEED functional roles with their genes and reactions; genes were assigned by protein similarity to curated Arabidopsis enzymes.

Aspartate aminotransferase (EC 2.6.1.1)
  genes: evm.model.supercontig_52.159, evm.model.supercontig_86.22, evm.model.supercontig_78.75, evm.model.supercontig_532.4, evm.model.supercontig_20.227
  2-Oxoglutarate + L-Tyrosine <=> L-Glutamate + p-hydroxyphenylpyruvate
  2-Oxoglutarate + L-Phenylalanine <=> L-Glutamate + Phenylpyruvate
  2-Oxoglutarate + L-Aspartate <=> L-Glutamate + Oxaloacetate
Histidinol-phosphate aminotransferase (EC 2.6.1.9)
  genes: evm.model.supercontig_36.40
  2-Oxoglutarate + L-histidinol-phosphate <=> L-Glutamate + imidazole acetol-phosphate
  2-Oxoglutarate + L-Tyrosine <=> L-Glutamate + p-hydroxyphenylpyruvate
Tyrosine aminotransferase (EC 2.6.1.5)
  genes: evm.model.supercontig_83.81, evm.model.supercontig_131.89
  2-Oxoglutarate + L-Tyrosine <=> L-Glutamate + p-hydroxyphenylpyruvate
4-hydroxyphenylpyruvate dioxygenase (EC 1.13.11.27)
  genes: evm.model.supercontig_50.111
  O2 + p-hydroxyphenylpyruvate => CO2 + Homogentisate
Homogentisate solanesyltransferase (EC 2.5.-)
  genes: evm.model.supercontig_85.11
  H+ + Homogentisate + Solanesyl diphosphate => CO2 + PPi + 2-Methyl-6-solanyl-1,4-benzoquinol
2-methyl-6-solanyl-1,4-benzoquinone methyltransferase, eukaryotic type
  genes: evm.model.supercontig_437.4, evm.model.supercontig_437.3
  S-Adenosyl-L-methionine + 2-Methyl-6-solanyl-1,4-benzoquinol <=> S-Adenosyl-homocysteine + H+ + Plastoquinol-9
Solanesyl diphosphate synthase (EC 2.5.1.85)
  genes: evm.model.supercontig_1272.2, evm.TU.contig_47384.1, evm.model.supercontig_17.47
  Isopentenyldiphosphate + pendp => PPi + all-trans-Hexaprenyl diphosphate
  Isopentenyldiphosphate + Geranylgeranyl diphosphate => PPi + pendp
  Isopentenyldiphosphate + Solanesyl diphosphate => PPi + all trans Decaprenyl diphosphate
  Isopentenyldiphosphate + Farnesylfarnesylgeraniol => PPi + Solanesyl diphosphate
  Isopentenyldiphosphate + Farnesyldiphosphate => PPi + Geranylgeranyl diphosphate
  Isopentenyldiphosphate + all-trans-Heptaprenyl diphosphate => PPi + Farnesylfarnesylgeraniol
  Isopentenyldiphosphate + all-trans-Hexaprenyl diphosphate => PPi + all-trans-Heptaprenyl diphosphate

Class: Cofactors

MetaCyc pathways covered: plastoquinol-9 biosynthesis I; 4-hydroxyphenylpyruvate biosynthesis